Pathway: homocysteine metabolic pathway
Species: Chinchilla lanigera
Database: Rat Genome Database Pathway Ontology annotations
Description: Homocysteine (Hcy) metabolism is at the intersection of two pathways: the remethylation pathway that regenerates methionine and thus the methionine cycle and the transsulfuration pathway that gives rise to cysteine and derivatives. The Hcy pathway also engages choline, folate and vitamin metabolism and links to the metabolism of other amino acids and compounds.
Identifier: PW:0000398
Parent terms: is a metabolic pathway of other amino acids; part of S-adenosylmethionine homeostasis pathway
Child terms with annotated genes: remethylation pathway of homocysteine metabolism - cobalamin dependent (3); transsulfuration pathway of homocysteine metabolism (4); remethylation pathway of homocysteine metabolism - cobalamin independent, betaine dependent (8)
Evidence codes: ISO sequence orthology

Genes annotated directly (17):
- Ahcy (adenosylhomocysteinase): ISO PMID:11741948; ISO PMID:20814827
- As3mt (arsenite methyltransferase): ISO PMID:11790780
- Carm1 (coactivator associated arginine methyltransferase 1): ISO PMID:15866169
- Comt (catechol-O-methyltransferase): ISO PMID:12584150
- Dnmt1 (DNA methyltransferase 1): ISO PMID:12473678
- Gamt (guanidinoacetate N-methyltransferase): ISO PMID:15533043
- Hnmt (histamine N-methyltransferase): ISO PMID:11566133
- Mthfr (methylenetetrahydrofolate reductase): ISO PMID:20814827
- Nnmt (nicotinamide N-methyltransferase): ISO PMID:15922112
- Pcmt1 (protein-L-isoaspartate (D-aspartate) O-methyltransferase): ISO PMID:8263531
- Pemt (phosphatidylethanolamine N-methyltransferase): ISO PMID:8344945
- Pnmt (phenylethanolamine N-methyltransferase): ISO PMID:12438084
- Prmt1 (protein arginine methyltransferase 1): ISO PMID:15866169
- Prmt5 (protein arginine methyltransferase 5): ISO PMID:15866169
- Prmt6 (protein arginine methyltransferase 6): ISO PMID:15866169
- Rnmt (RNA guanine-7 methyltransferase): ISO PMID:11472630
- Setdb1 (SET domain bifurcated histone lysine methyltransferase 1): ISO PMID:11959841

Further genes annotated to more specific terms (11):
- Chdh (choline dehydrogenase)
- Aldh7a1 (aldehyde dehydrogenase 7 family member A1)
- Mtr (5-methyltetrahydrofolate-homocysteine methyltransferase)
- Mat2b (methionine adenosyltransferase 2 non-catalytic beta subunit)
- Cbs (cystathionine beta-synthase)
- Cdo1 (cysteine dioxygenase type 1)
- Csad (cysteine sulfinic acid decarboxylase)
- Bhmt (betaine--homocysteine S-methyltransferase)
- Mat2a (methionine adenosyltransferase 2A)
- Mtrr (5-methyltetrahydrofolate-homocysteine methyltransferase reductase)
- Cth (cystathionine gamma-lyase)
